293424.17 (emmamglass/bacterialvaginosis_interactions): Folate biosynthesis
Organism: uncultured Gardnerella sp.
10 reactions and 6 genes.
The model file names no subsystems; reactions are grouped by the subsystem or pathway that their identifiers have in BiGG, VMH, KEGG or MetaCyc, so a group may be only a fragment of its pathway.
The model names genes by KEGG entries, such as fhw:RN87_10640. These are probably homologs, not this organism's own genes.

1. Gtp 8,9-Hydrolase (rxn00302_c), EC 3.5.4.16
   GTP + H2O → Formamidopyrimidine nucleoside triphosphate + H+  (cytosol)
   Genes: fhw:RN87_10640

2. Formamidopyrimidine Nucleoside Triphosphate Amidohydrolase (rxn03419_c), EC 3.5.4.16
   H2O + Formamidopyrimidine nucleoside triphosphate ⇌ Formate + 2,5-Diaminopyrimidine nucleoside triphosphate + H+  (cytosol)
   Genes: fhw:RN87_10640

3. 2,5-Diaminopyrimidine Nucleoside Triphosphate Mutase (rxn03421_c), EC 3.5.4.16
   2,5-Diaminopyrimidine nucleoside triphosphate ⇌ 2,5-Diamino-6-(5'-triphosphoryl-3',4'-trihydroxy-2'-oxopentyl)- amino-4-oxopyrimidine  (cytosol)
   Genes: fhw:RN87_10640

4. 2-Amino-4-Hydroxy-6-(Erythro-1,2,3-Trihydroxypropyl) Dihydropteridine Triphosphate Hydrolase (rxn03174_c), EC 3.5.4.16
   2,5-Diamino-6-(5'-triphosphoryl-3',4'-trihydroxy-2'-oxopentyl)- amino-4-oxopyrimidine → 7,8-Dihydroneopterin 3'-triphosphate + H2O  (cytosol)
   Genes: fhw:RN87_10640

5. Dihydroneopterin Aldolase (rxn30368_c), EC 4.1.2.25
   Dihydroneopterin ⇌ Glycolaldehyde + 6-hydroxymethyl dihydropterin  (cytosol)
   Genes: gvg:HMPREF0421_20443

6. 2-amino-4-hydroxy-6-hydroxymethyldihydropteridine diphosphokinase (rxn30396_c), EC 2.7.6.3
   6-hydroxymethyl dihydropterin + ATP ⇌ 2-Amino-4-hydroxy-6-hydroxymethyl-7-8-dihydropteridinediphosphate + AMP + 2 H+  (cytosol)
   Genes: gvg:HMPREF0421_20443 or gva:HMPREF0424_0664

7. (2-amino-4-hydroxy-7,8-dihydropteridin-6-yl)methyl-diphosphate:4-aminobenzoate 2-amino-4-hydroxydihydropteridine-6-methenyltransferase (rxn30380_c), EC 2.5.1.15
   ABEE + 2-Amino-4-hydroxy-6-hydroxymethyl-7-8-dihydropteridinediphosphate → PPi + Dihydropteroate  (cytosol)
   Genes: gva:HMPREF0424_0665

8. 7,8-dihydrofolate synthetase (rxn19488_c), EC 6.3.2.12, 6.3.2.17
   Dihydropteroate + ATP + L-Glutamate → Dihydrofolate + ADP + Phosphate + H+  (cytosol)
   Genes: gva:HMPREF0424_0464

9. 2-Amino-4-hydroxy-6-hydroxymethyl-7,8-dihydropteridine:4- (rxn30369_c), EC 2.5.1.15
   ABEE + 6-hydroxymethyl dihydropterin ⇌ H2O + Dihydropteroate  (cytosol)
   Genes: gva:HMPREF0424_0665

10. Aminodeoxychorismate Synthase (rxn20499_c), EC 2.6.1.85
   L-Glutamine + Chorismate ⇌ ADC + L-Glutamate  (cytosol)
   Genes: rha:RHA1_ro06665

Genes: fhw:RN87_10640, gvg:HMPREF0421_20443, gva:HMPREF0424_0664, gva:HMPREF0424_0464, rha:RHA1_ro06665, gva:HMPREF0424_0665